EMBL GEMs Roseovarius albus CECT 7450: Murein Recycling
Organism: Roseovarius albus CECT 7450
25 reactions and 17 genes.
The model file names no subsystems; reactions are grouped by the subsystem or pathway that their identifiers have in BiGG, VMH, KEGG or MetaCyc, so a group may be only a fragment of its pathway.

reaction | equation | compartment | EC | gene rule | PMID
D-alanine-D-alanine dipeptidase | D-Alanyl-D-alanine + H2O => 2 D-Alanine | cytosol | 3.4.13.22 | WP_085805370.1 | -
Murein D,D-endopeptidase (murein5px4p) (periplasm) | H2O + Two disacharide linked murein units, pentapeptide crosslinked tetrapeptide (A2pm->D-ala) (middle of chain) => Two linked disacharide pentapeptide and tetrapeptide murein units (uncrosslinked, middle of chain) | periplasm | - | WP_085804531.1 or WP_085804906.1 | -
Murein D,D-endopeptidase (murein4px4px4p) (periplasm) | H2O + Three disacharide linked murein units (tetrapeptide crosslinked tetrapeptide (A2pm->D-ala) & tetrapeptide corsslinked tetrapeptide (A2pm->D-ala)) (middle of chain) => Three disacharide linked murein units (tetrapeptide crosslinked tetrapeptide (A2pm->D-ala), one uncrosslinked tetrapaptide) (middle of chain) | periplasm | - | WP_085804531.1 or WP_085804906.1 | -
Murein lytic transglycosylase (murein4px4p4p) (periplasm) | Three disacharide linked murein units (tetrapeptide crosslinked tetrapeptide (A2pm->D-ala), one uncrosslinked tetrapaptide) (middle of chain) => N-Acetyl-D-glucosamine(anhydrous)N-Acetylmuramyl-tetrapeptide + Two disacharide linked murein units, tetrapeptide corsslinked tetrapeptide (A2pm->D-ala) (middle of chain) | periplasm | - | WP_085804246.1 or WP_085804570.1 or WP_085805472.1 or WP_085806344.1 | -
GlcNAc-anhMurNAc tetrapeptide transport in via proton symport (periplasm) | N-Acetyl-D-glucosamine(anhydrous)N-Acetylmuramyl-tetrapeptide [periplasm] + H+ [periplasm] => N-Acetyl-D-glucosamine(anhydrous)N-Acetylmuramyl-tetrapeptide [cytosol] + H+ [cytosol] | several | - | - | -
N-Acetyl-D-glucosamine(anhydrous)N-Acetylmuramyl-tetrapeptide amidase | N-Acetyl-D-glucosamine(anhydrous)N-Acetylmuramyl-tetrapeptide + H2O => L-alanine-D-glutamate-meso-2,6-diaminoheptanedioate-D-alanine + N-Acetyl-D-glucosamine(anhydrous)N-Acetylmuramic acid | cytosol | - | WP_085806190.1 or WP_085807524.1 | -
Tetrapeptide L,D-carboxypeptidase | L-alanine-D-glutamate-meso-2,6-diaminoheptanedioate-D-alanine + H2O => L-alanine-D-glutamate-meso-2,6-diaminoheptanedioate + D-Alanine | cytosol | - | - | -
L-alanyl-gamma-D-glutamyl-meso-diaminopimelate hydrolase | L-alanine-D-glutamate-meso-2,6-diaminoheptanedioate + H2O => Meso-2,6-Diaminoheptanedioate + L-alanine-D-glutamate | cytosol | - | - | -
L-alanyl-gamma-glutamate epimerase | L-alanine-D-glutamate <=> L-alanine-L-glutamate | cytosol | 5.1.1.20 | WP_085804825.1 | -
L-alanyl-gamma-L-glutamate peptidase | L-alanine-L-glutamate + H2O => L-Alanine + L-Glutamate | cytosol | 3.4.13.18 | - | -
N-Acetyl-D-glucosamine(anhydrous)N-Acetylmuramyl beta -1,4-N-acetylglucosaminidase | N-Acetyl-D-glucosamine(anhydrous)N-Acetylmuramic acid + H2O => N-Acetyl-D-glucosamine + 1,6-anhydrous-N-Acetylmuramate | cytosol | - | WP_085804037.1 | -
N-acetylglucosamine kinase | N-Acetyl-D-glucosamine + ATP => N-Acetyl-D-glucosamine 6-phosphate + ADP + H+ | cytosol | 2.7.1.59 | - | -
1,6-anhydrous-N-Acetylmuramate kinase | 1,6-anhydrous-N-Acetylmuramate + ATP + H2O => N-acetylmuramate 6-phosphate + ADP + H+ | cytosol | - | WP_085806137.1 | -
N-Acetyl-D-glucosamine(anhydrous)N-Acetylmuramyl-tetrapeptide beta -1,4-N-acetylglucosaminidase | N-Acetyl-D-glucosamine(anhydrous)N-Acetylmuramyl-tetrapeptide + H2O => N-Acetyl-D-glucosamine + 1,6-anhydrous-N-Acetylmuramyl-tetrapeptide | cytosol | - | WP_085804037.1 | -
Anhydrous-N-Acetylmuramyl-tetrapeptide amidase | 1,6-anhydrous-N-Acetylmuramyl-tetrapeptide + H2O => L-alanine-D-glutamate-meso-2,6-diaminoheptanedioate-D-alanine + 1,6-anhydrous-N-Acetylmuramate | cytosol | - | WP_085806190.1 or WP_085807524.1 | -
Murein D,D-endopeptidase (murein4px4p) (periplasm) | H2O + Two disacharide linked murein units, tetrapeptide corsslinked tetrapeptide (A2pm->D-ala) (middle of chain) => Two linked disacharide tetrapeptide murein units (uncrosslinked, middle of chain) | periplasm | - | WP_085804531.1 or WP_085804906.1 | -
Murein lytic transglycosylase (murein4p4p) (periplasm) | Two linked disacharide tetrapeptide murein units (uncrosslinked, middle of chain) => 2 N-Acetyl-D-glucosamine(anhydrous)N-Acetylmuramyl-tetrapeptide | periplasm | - | WP_085804246.1 or WP_085804570.1 or WP_085805472.1 or WP_085806344.1 | -
Murein L,D-endopeptidase (murein3px3p) (periplasm) | H2O + Two disacharide linked murein units, tripeptide crosslinked tripeptide (A2pm->A2pm) (middle of chain) => Two linked disacharide tripeptide murein units (uncrosslinked, middle of chain) | periplasm | - | WP_085805960.1 or WP_085806977.1 or WP_085806978.1 or WP_085807340.1 or WP_085807549.1 | -
Murein lytic transglycosylase (murein3p3p) (periplasm) | Two linked disacharide tripeptide murein units (uncrosslinked, middle of chain) => 2 N-Acetyl-D-glucosamine(anhydrous)N-Acetylmuramyl-tripeptide | periplasm | - | WP_085804246.1 or WP_085804570.1 or WP_085805472.1 or WP_085806344.1 | -
GlcNAc-anhMurNAc tripeptide transport in via proton symport (periplasm) | N-Acetyl-D-glucosamine(anhydrous)N-Acetylmuramyl-tripeptide [periplasm] + H+ [periplasm] => N-Acetyl-D-glucosamine(anhydrous)N-Acetylmuramyl-tripeptide [cytosol] + H+ [cytosol] | several | - | - | -
N-Acetyl-D-glucosamine(anhydrous)N-Acetylmuramyl-tripeptide amidase | N-Acetyl-D-glucosamine(anhydrous)N-Acetylmuramyl-tripeptide + H2O => L-alanine-D-glutamate-meso-2,6-diaminoheptanedioate + N-Acetyl-D-glucosamine(anhydrous)N-Acetylmuramic acid | cytosol | - | WP_085806190.1 or WP_085807524.1 | -
N-Acetyl-D-glucosamine(anhydrous)N-Acetylmuramyl-tripeptide beta -1,4-N-acetylglucosaminidase | N-Acetyl-D-glucosamine(anhydrous)N-Acetylmuramyl-tripeptide + H2O => N-Acetyl-D-glucosamine + 1,6-anhydrous-N-Acetylmuramyl-tripeptide | cytosol | - | WP_085804037.1 | -
Anhydrous-N-Acetylmuramyl-tripeptide amidase | 1,6-anhydrous-N-Acetylmuramyl-tripeptide + H2O => L-alanine-D-glutamate-meso-2,6-diaminoheptanedioate + 1,6-anhydrous-N-Acetylmuramate | cytosol | - | WP_085806190.1 or WP_085807524.1 | -
Murein L,D-endopeptidase (murein5px3p) (periplasm) | H2O + Two disacharide linked murein units, pentapeptide corsslinked tripeptide (A2pm->A2pm) (middle of chain) => Two linked disacharide pentapeptide and tripeptide murein units (uncrosslinked, middle of chain) | periplasm | - | WP_085805960.1 or WP_085806977.1 or WP_085806978.1 or WP_085807340.1 or WP_085807549.1 | -
Murein lytic transglycosylase (murein4p3p) (periplasm) | Two linked disacharide tetrapeptide and tripeptide murein units (uncrosslinked, middle of chain) => N-Acetyl-D-glucosamine(anhydrous)N-Acetylmuramyl-tripeptide + N-Acetyl-D-glucosamine(anhydrous)N-Acetylmuramyl-tetrapeptide | periplasm | - | WP_085804246.1 or WP_085804570.1 or WP_085805472.1 or WP_085806344.1 | -